Organism: Ricinus communis
Source: CastorbeanCyc enzyme list, placed on PMN pathways by enzyme name (computationally predicted pathway/genome database)

Reaction steps:
1. 5 H+ [in] + NADH [in] + a ubiquinone <=> 4 H+ [out] + NAD+ [in] + a ubiquinol (EC 7.1.1.2; location: inner membrane (sensu Gram-negative Bacteria))
   enzyme: NADH:ubiquinone oxidoreductase, encoded by 29903.T000002, 29917.T000025, 29933.T000048, 29983.T000168, 29983.T000169, 30055.T000103, 29681.T000066
   enzyme: NADH:ubiquinone oxidoreductase (H+-transporting), encoded by 43718.T000001, 45070.T000002, 27810.T000039, 45457.T000001, 48739.T000003, 48739.T000007, 27955.T000007, 50236.T00001, 27956.T000009, 52283.T000002, 53582.T000002, 55768.T000005, 28207.T000005, 56774.T000002, 57154.T000001, 57154.T000002, 29929.T000155, 57925.T000001, 29929.T000194, 29943.T000019, 29965.T000002, 29986.T000027, 30024.T000025, 30033.T000001, 30055.T000044, 30073.T000053, 29070.T000008, 30106.T000035, 30131.T000192, 30131.T000313, 30131.T000334, 30131.T000335, 30131.T000336, 29579.T000005, 29579.T000013, 29637.T000006, 30147.T000753, 29661.T000029, 30155.T000017, 29694.T000001, 30169.T000357, 30170.T000018, 29725.T000001, 30170.T000477, 30170.T000478, 30183.T000007, 30184.T000006, 30185.T000001, 30185.T000007, 30185.T000018, 29760.T000009, 30190.T000134, 29780.T000056, 29794.T000042, 30692.T000001, 29868.T000001, 29883.T000044, 37353.T000002, 37640.T000002, 37812.T000005, 29889.T000065, 39948.T000003, 41083.T000001, 42076.T000008, 42816.T000001
2. 2 ubiquinol + dioxygen [in] => 2 ubiquinone + 2 H2O [in] (EC 1.10.3.11)
   enzyme: ubiquinol:oxygen oxidoreductase, encoded by 30063.T000003, 29842.T000019, 34717.T000001, 41120.T000001
3. a ubiquinone + succinate [in] => a ubiquinol + fumarate [in] (EC 1.3.5.1; location: inner membrane (sensu Gram-negative Bacteria))
   enzyme: succinate:quinone oxidoreductase, encoded by 30147.T000272, 29854.T000031

Genes (78): 29903.T000002, 43718.T000001, 45070.T000002, 27810.T000039, 45457.T000001, 48739.T000003, 48739.T000007, 27955.T000007, 50236.T00001, 27956.T000009, 52283.T000002, 53582.T000002, 29917.T000025, 55768.T000005, 28207.T000005, 56774.T000002, 57154.T000001, 57154.T000002, 29929.T000155, 57925.T000001, 29929.T000194, 29933.T000048, 29943.T000019, 29965.T000002, 29983.T000168, 29983.T000169, 29986.T000027, 30024.T000025, 30033.T000001, 30055.T000044, 30055.T000103, 30073.T000053, 29070.T000008, 30106.T000035, 30131.T000192, 30131.T000313, 30131.T000334, 30131.T000335, 30131.T000336, 29579.T000005, 29579.T000013, 29637.T000006, 30147.T000753, 29661.T000029, 30155.T000017, 29681.T000066, 29694.T000001, 30169.T000357, 30170.T000018, 29725.T000001, 30170.T000477, 30170.T000478, 30183.T000007, 30184.T000006, 30185.T000001, 30185.T000007, 30185.T000018, 29760.T000009, 30190.T000134, 29780.T000056, 29794.T000042, 30692.T000001, 29868.T000001, 29883.T000044, 37353.T000002, 37640.T000002, 37812.T000005, 29889.T000065, 39948.T000003, 41083.T000001, 42076.T000008, 42816.T000001, 30063.T000003, 29842.T000019, 34717.T000001, 41120.T000001, 30147.T000272, 29854.T000031

Pathway name: aerobic respiration III (alternative oxidase pathway)

Identifier: PWY-4302
Synonyms: aerobic respiration -- electron donor III; alternative oxidase pathway
Pathway class: Aerobic Respiration; Electron Transfer Chains
Evidence in the reference record: computational

Summary (from the reference record of this pathway):
The alternative terminal oxidase pathway is found in the mitochondrial respiratory chain of plants (also known as the electron transport chain, or ETC), as well as some fungi and protists [PMID 9349280, 9426242, 12228600, 10981696, 11405094], but is absent from animal mitochondria. Unlike the cytochrome respiratory pathway (see aerobic respiration I (cytochrome c)), the alternative pathway is not coupled to synthesis of ATP and is not inhibited by cyanide. It is however inhibited by substituted hydroxamic acids such as salicylhydroxamic acid (SHAM) and n-propyl-gallate. Alternative oxidase (AOX) activity was first described as oxygen consumption in the presence of cyanide from the study of lily pollen and was later found in high levels in the thermogenic inflorescences of the unusual group of plants belonging to the family Araceae. In this family AOX allows rapid, uncoupled respiration, leading to a characteristic heating of the inflorescence. This process, also known as thermogenesis, uses the heat produced during flowering to volatize a compound that attracts pollinating insects. In other, more typical plant species, AOX activity has been proposed to be involved in response to oxidative stress. There, AOX would be used to minimize the formation of reactive oxygen species by preventing the overreduction of the ETC. The pathway has drawn special interest as a target for anti-parasite therapeutics since it was shown to play a key role in the respiration of the trypanosome, better known as the causative agent of African sleeping sickness [PMID 7581322]. The alternative pathway branches from the cytochrome pathway in the inner mitochondrial membrane at the ubiquinone pool and passes electrons to a single terminal oxidase, the alternative oxidase. This protein reduces molecular oxygen to water in a single four-electron transfer step. The electron transport through the alternative oxidase from ubiquinone to water does not contribute to the transmembrane potential and wastes two of the three coupling sites that are part of the cytochrome pathway. Some energy production is nevertheless achieved through the phosphorylating potential of NADH dehydrogenase (complex I) [PMID 15012279]. Note: The existence of this pathway in poplar has been computationally predicted. A preliminary review by a curator, based on various criteria, indicates that the pathway might be relevant in poplar. Nevertheless, the existence of this pathway in poplar has not been experimentally verified. For more information on the pathway please refer to the corresponding PlantCyc pathway linked to this page.
